Glycine biosynthesis in Gluconacetobacter tumulicola

Class: Amino-acid biosynthesis. Proteins placed by automatic annotation (unreviewed entries).

Sub-pathway: glycine from L-serine
Step 1 of 1: glycine hydroxymethyltransferase (EC 2.1.2.1). Genes: glyA (HLH29_00505, A0A7W4JAG6)
  (6R)-5,10-methylene-5,6,7,8-tetrahydrofolate + glycine + H2O = (6S)-5,6,7,8-tetrahydrofolate + L-serine [RHEA:15481]
